Protein ubiquitination in Paraphoma chrysanthemicola

Class: Protein modification. Proteins placed by automatic annotation (unreviewed entries).

Other members. Genes: FB567DRAFT_182123 (A0A8K0QW46), FB567DRAFT_353276 (A0A8K0R649), FB567DRAFT_524926 (A0A8K0R879), FB567DRAFT_299029 (A0A8K0RE65), FB567DRAFT_14221 (A0A8K0RHZ0), FB567DRAFT_600003 (A0A8K0RIG2), FB567DRAFT_454118 (A0A8K0VTX2), FB567DRAFT_572071 (A0A8K0VUU9), FB567DRAFT_446340 (A0A8K0VW87), FB567DRAFT_444609 (A0A8K0VXF1), FB567DRAFT_440506 (A0A8K0VZL7), FB567DRAFT_522426 (A0A8K0W046), FB567DRAFT_518218 (A0A8K0W1Y5), FB567DRAFT_511668 (A0A8K0W4M3)
